AMP biosynthesis via salvage pathway in Symbiodinium necroappetens

Class: Purine metabolism. Proteins placed by automatic annotation (unreviewed entries).

Sub-pathway: AMP from adenosine
Step 1 of 1: adenosine kinase (EC 2.7.1.20). Genes: ADK2 (SNEC2469_LOCUS30426, A0A813BFW7)
  adenosine + ATP = AMP + ADP + H(+) [RHEA:20824]

Not placed at a step:
Other members. Genes: ADK (SNEC2469_LOCUS15631, A0A812TUF8), ADK2 (SNEC2469_LOCUS25154, A0A812ZS54)
